L-proline biosynthesis in Pontibacter indicus

Class: Amino-acid biosynthesis. Proteins placed by automatic annotation (unreviewed entries).

Other members. Genes: SAMN05444128_2207 (A0A1R3XFI9)
